Pathway: Lipopolysaccharide biosynthesis - Ochrobactrum sp. MT180101
KEGG pathway ocr00540
Organism: Ochrobactrum sp. MT180101 (Prokaryotes > Bacteria > Alphaproteobacteria > Ochrobactrum)
Projected from a reference pathway through KEGG orthologs, so not all of it need apply to this organism.
Class: Metabolism > Glycan biosynthesis and metabolism

[KDO2-lipid A biosynthesis, Raetz pathway, LpxL-LpxM type (module M00060, partly present)]
1) UDP-N-acetyl-alpha-D-glucosamine => UDP-3-O-(3-hydroxytetradecanoyl)-N-acetylglucosamine. (3R)-3-Hydroxytetradecanoyl-[acyl-carrier protein] + UDP-N-acetyl-alpha-D-glucosamine <=> Acyl-carrier protein + UDP-3-O-(3-hydroxytetradecanoyl)-N-acetylglucosamine (R04567, EC 2.3.1.129). Catalysed by UDP-N-acetylglucosamine acyltransferase: lpxA (HGK82_05715).
2) UDP-3-O-(3-hydroxytetradecanoyl)-N-acetylglucosamine => UDP-3-O-(3-hydroxytetradecanoyl)-D-glucosamine. UDP-3-O-(3-hydroxytetradecanoyl)-N-acetylglucosamine + H2O <=> UDP-3-O-(3-hydroxytetradecanoyl)-D-glucosamine + Acetate (R04587, EC 3.5.1.108). Catalysed by UDP-3-O-[3-hydroxymyristoyl] N-acetylglucosamine deacetylase: HGK82_07555.
3) UDP-3-O-(3-hydroxytetradecanoyl)-D-glucosamine => UDP-2,3-bis(3-hydroxytetradecanoyl)glucosamine. UDP-3-O-(3-hydroxytetradecanoyl)-D-glucosamine + (3R)-3-Hydroxytetradecanoyl-[acyl-carrier protein] <=> UDP-2,3-bis(3-hydroxytetradecanoyl)glucosamine + Acyl-carrier protein (R04550, EC 2.3.1.191). Catalysed by UDP-3-O-[3-hydroxymyristoyl] glucosamine N-acyltransferase: lpxD (HGK82_05725).
4) UDP-2,3-bis(3-hydroxytetradecanoyl)glucosamine => Lipid X. UDP-2,3-bis(3-hydroxytetradecanoyl)glucosamine + H2O <=> UMP + Lipid X (R04549, EC 3.6.1.54). Catalysed by UDP-2,3-diacylglucosamine hydrolase: HGK82_05710.
5) UDP-2,3-bis(3-hydroxytetradecanoyl)glucosamine + Lipid X => Lipid A disaccharide. UDP-2,3-bis(3-hydroxytetradecanoyl)glucosamine + Lipid X <=> UDP + Lipid A disaccharide (R04606, EC 2.4.1.182). Catalysed by lipid-A-disaccharide synthase: lpxB (HGK82_05705).
6) Lipid A disaccharide => 2,3,2'3'-Tetrakis(3-hydroxytetradecanoyl)-D-glucosaminyl-1,6-beta-D-glucosamine 1,4'-bisphosphate. ATP + Lipid A disaccharide <=> ADP + 2,3,2'3'-Tetrakis(3-hydroxytetradecanoyl)-D-glucosaminyl-1,6-beta-D-glucosamine 1,4'-bisphosphate (R04657, EC 2.7.1.130). Catalysed by tetraacyldisaccharide 4'-kinase: HGK82_18360.
7) 2,3,2'3'-Tetrakis(3-hydroxytetradecanoyl)-D-glucosaminyl-1,6-beta-D-glucosamine 1,4'-bisphosphate => 3-Deoxy-D-manno-octulosonyl-lipid IV(A). 2,3,2'3'-Tetrakis(3-hydroxytetradecanoyl)-D-glucosaminyl-1,6-beta-D-glucosamine 1,4'-bisphosphate + CMP-3-deoxy-D-manno-octulosonate <=> 3-Deoxy-D-manno-octulosonyl-lipid IV(A) + CMP (R04658, EC 2.4.99.12). Catalysed by 3-deoxy-D-manno-octulosonic-acid transferase: waaA (HGK82_18355).
8) 3-Deoxy-D-manno-octulosonyl-lipid IV(A) => KDO2-lipid IVA. 3-Deoxy-D-manno-octulosonyl-lipid IV(A) + CMP-3-deoxy-D-manno-octulosonate <=> KDO2-lipid IVA + CMP (R05074, EC 2.4.99.13). Catalysed by 3-deoxy-D-manno-octulosonic-acid transferase: waaA.
9) KDO2-lipid IVA => Lauroyl-KDO2-lipid IV(A). Dodecanoyl-[acyl-carrier protein] + KDO2-lipid IVA <=> Lauroyl-KDO2-lipid IV(A) + Acyl-carrier protein (R05146, EC 2.3.1.241). Catalysed by Kdo2-lipid IVA lauroyltransferase/acyltransferase: HGK82_04260.
10) Lauroyl-KDO2-lipid IV(A) => KDO2-lipid A. Reaction R05075. No gene is listed for this step.

[Further reactions]
* 1-Dephospho-KDO2-lipid A => 1-PEtN-KDO2-lipid A. Phosphatidylethanolamine + 1-Dephospho-KDO2-lipid A <=> Diacylglycerol + 1-PEtN-KDO2-lipid A (R12202, EC 2.7.8.43). Catalysed by lipid A ethanolaminephosphotransferase: HGK82_10990.
* KDO2-lipid A => KDO2-lipid A 1-(2-aminoethyl diphosphate). Phosphatidylethanolamine + KDO2-lipid A <=> Diacylglycerol + KDO2-lipid A 1-(2-aminoethyl diphosphate) (R11555, EC 2.7.8.43). Catalysed by lipid A ethanolaminephosphotransferase: HGK82_10990.
* KDO2-lipid A 1-(2-aminoethyl diphosphate) => KDO2-lipid A 1,4'-bis(2-aminoethyl diphosphate). Phosphatidylethanolamine + KDO2-lipid A 1-(2-aminoethyl diphosphate) <=> Diacylglycerol + KDO2-lipid A 1,4'-bis(2-aminoethyl diphosphate) (R11557, EC 2.7.8.43). Catalysed by lipid A ethanolaminephosphotransferase: HGK82_10990.
* Octadecanoyl-[acyl-carrier protein] + H. pylori KDO2-lipid IVA <=> Stearoyl-KDO2-lipid IVA + Acyl-carrier protein (R12193, EC 2.3.1.-). Catalysed by Kdo2-lipid IVA lauroyltransferase/acyltransferase: HGK82_04260.
* 3-Deoxy-D-manno-octulosonyl-lipid IV(A) + CMP-3-deoxy-D-manno-octulosonate <=> Di[3-deoxy-D-manno-octulosonyl]-lipid IV(A) + CMP (R06285, EC 2.4.99.13). Catalysed by 3-deoxy-D-manno-octulosonic-acid transferase: waaA.
